Organism: Davidia involucrata
Source: MapMan bin assignment (PLAZA 5.0)

Genes assigned to this bin (2):
- Dinv10125
- Dinv33137

MapMan bin: RNA processing > pre-mRNA splicing > spliceosome assembly and disassembly > Intron-Lariat Spliceosome (ILS) complex > helicase component Prp43
Identifier: 16.2.7.3.3
Parent bin: RNA processing > pre-mRNA splicing > spliceosome assembly and disassembly > Intron-Lariat Spliceosome (ILS) complex
